Vesicle trafficking > post-Golgi trafficking > target membrane fusion
Glycine max, MapMan bin assignment (PLAZA 5.0)

Identifier: 22.3.5
Parent bin: Vesicle trafficking > post-Golgi trafficking
Child terms with annotated genes: Vesicle trafficking > post-Golgi trafficking > target membrane fusion > membrane fusion complexes (117); Vesicle trafficking > post-Golgi trafficking > target membrane fusion > regulation (17)

Vesicle trafficking > post-Golgi trafficking > target membrane fusion > membrane fusion complexes (117):
Glyma.02G282800, Glyma.04G097000, Glyma.04G166200, Glyma.07G025100, Glyma.09G097700, Glyma.17G199500, Glyma.19G162700, GOS12, LOC100305690, LOC100306329, LOC100306642, LOC100499670, LOC100500007, LOC100500028, LOC100500089, LOC100500329, LOC100500358, LOC100500645, LOC100527252, LOC100527319, LOC100777251, LOC100777383, LOC100777402, LOC100777961, LOC100778011,
LOC100778493, LOC100778540, LOC100779110, LOC100779708, LOC100780306, LOC100780765, LOC100780787, LOC100780958, LOC100781527, LOC100781569, LOC100781950, LOC100782188, LOC100782666, LOC100785456, LOC100786244, LOC100786259, LOC100786429, LOC100786529, LOC100786616, LOC100787129, LOC100787141, LOC100787783, LOC100788811, LOC100789318, LOC100789613,
LOC100789659, LOC100790221, LOC100790368, LOC100791583, LOC100792743, LOC100793060, LOC100793323, LOC100793347, LOC100793612, LOC100794038, LOC100794076, LOC100795077, LOC100795447, LOC100795552, LOC100795925, LOC100796477, LOC100796579, LOC100796741, LOC100797056, LOC100797885, LOC100799465, LOC100799493, LOC100799609, LOC100800991, LOC100801587,
LOC100801744, LOC100803251, LOC100803629, LOC100803902, LOC100803941, LOC100804155, LOC100804314, LOC100804448, LOC100805494, LOC100805869, LOC100806307, LOC100806698, LOC100806781, LOC100807404, LOC100807669, LOC100808089, LOC100808430, LOC100808718, LOC100809258, LOC100809874, LOC100810149, LOC100810727, LOC100810956, LOC100811200, LOC100811494,
LOC100812474, LOC100814264, LOC100814718, LOC100814836, LOC100815385, LOC100816016, LOC100816145, LOC100817729, LOC100818014, LOC100818999, LOC100819272, LOC100819710, LOC100820063, LOC100820382, LOC112997615, LOC547656, VAMP721D

Vesicle trafficking > post-Golgi trafficking > target membrane fusion > regulation (17):
- LOC100811900 (uncharacterized LOC100811900)
- LOC100777534 (uncharacterized LOC100777534)
- LOC100793138 (uncharacterized LOC100793138)
- LOC100782786 (vacuolar protein sorting-associated protein 45 homolog)
- LOC100782049 (uncharacterized LOC100782049)
- LOC100776508 (uncharacterized LOC100776508)
- SNAP09 (soluble NSF attachment protein 9)
- SNAP02 (soluble NSF attachment protein SNAP02)
- SNAP11 (soluble NSF attachment protein 11)
- LOC100779801 (uncharacterized LOC100779801)
- LOC100791847 (vesicle-fusing ATPase)
- Glyma.14G058652
- LOC100779259 (vesicle-fusing ATPase)
- LOC100799016 (myosin-11)
- LOC100802965 (vacuolar protein sorting-associated protein 45 homolog)
- LOC100800411 (myosin-11)
- SNAP18 (soluble NSF attachment protein SNAP18)
